Organism: Flavobacterium humi. Proteins placed by automatic annotation (unreviewed entries).

Member: tRNA-guanosine(34) preQ1 transglycosylase (EC 2.4.2.29). Genes: tgt (E4635_14535, A0A4Z0L359)
  7-aminomethyl-7-carbaguanine + guanosine(34) in tRNA = 7-aminomethyl-7-carbaguanosine(34) in tRNA + guanine [RHEA:24104]
Member: S-adenosylmethionine:tRNA ribosyltransferase-isomerase (EC 2.4.99.17). Genes: queA (E4635_12390, A0A4Z0L8E4)
  7-aminomethyl-7-carbaguanosine(34) in tRNA + S-adenosyl-L-methionine = epoxyqueuosine(34) in tRNA + adenine + L-methionine + 2 H(+) [RHEA:32155]
Member: epoxyqueuosine reductase (EC 1.17.99.6). Genes: queG (E4635_11580, A0A4Z0L478)
  epoxyqueuosine(34) in tRNA + AH2 = queuosine(34) in tRNA + A + H2O [RHEA:32159]

Pathway: tRNA-queuosine biosynthesis (trna modification) in Flavobacterium humi.
